Solute transport > channels > anion channel (SLAC)
Tarenaya hassleriana, MapMan bin assignment (PLAZA 5.0)

Identifier: 24.3.10
Parent bin: Solute transport > channels

Genes assigned to this bin (5):
- THA.LOC104813187
- THA.LOC104809487
- THA.LOC104823564
- THA.LOC104798914
- THA.LOC104811938
